Glycine, serine, alanine, and threonine metabolism in Thermoanaerobacterium xylanolyticum LX 11
Subsystem of EMBL GEMs Thermoanaerobacterium xylanolyticum LX 11, a genome-scale metabolic model of Thermoanaerobacterium xylanolyticum LX 11. It holds 3 reactions and 3 genes.
The model file names no subsystems; reactions are grouped by the subsystem or pathway that their identifiers have in BiGG, VMH, KEGG or MetaCyc, so a group may be only a fragment of its pathway.

1. HSDx, EC 1.1.1.3
   L-Homoserine + NAD+ <-> L-Aspartate 4-semialdehyde + H+ + NADH  (cytosol)
   Genes: WP_013788991.1

2. L-allo-Threonine Aldolase, EC 4.1.2.5
   L-Allo-threonine -> Acetaldehyde + Glycine  (cytosol)
   Genes: WP_013787005.1 or WP_013787258.1

3. Threonine aldolase, EC 4.1.2.5
   L-Threonine -> Acetaldehyde + Glycine  (cytosol)
   Genes: WP_013787005.1 or WP_013787258.1